A KEGG organism pathway
Organism: Undibacterium sp. KW1 (Prokaryotes > Bacteria > Betaproteobacteria > Undibacterium)
Derived from the reference map by orthology, which does not show that the pathway is active here.
Only part of this genome's gene assignments is listed here.

Reactions
  Anthraniloyl-CoA => 2-Methylquinolin-4-ol. Anthraniloyl-CoA + 2 Malonyl-CoA <=> 2-Methylquinolin-4-ol + 3 CO2 + 3 CoA (R12049, EC 2.3.1.-). Catalysed by acyl carrier protein: acpP (UNDKW_2460).

This pathway is Biosynthesis of various antibiotics - Undibacterium sp. KW1.
KEGG pathway und00998
Class: Metabolism > Biosynthesis of other secondary metabolites
